phosphatidylcholine biosynthesis III

Organism: Zostera marina
Source: ZmarinaCyc enzyme list, placed on PMN pathways by enzyme name (computationally predicted pathway/genome database)

Reaction steps:
1. S-adenosyl-L-methionine + O-phosphoethanolamine => H+ + S-adenosyl-L-homocysteine + N-methylethanolamine phosphate (EC 2.1.1.103; 2.1.1.103-RXN)
   enzyme: phosphoethanolamine N-methyltransferase, encoded by Zosma02g07880, Zosma05g29520, Zosma05g29530, Zosma01g36230, Zosma02g23450, Zosma03g00960
2. H+ + N-methylethanolamine phosphate + CTP => CDP-N-methylethanolamine + diphosphate (EC 2.7.7.57; 2.7.7.57-RXN)
   no enzyme is linked to this step in the database
3. CDP-N-methylethanolamine + a 1,2-diacyl-sn-glycerol => a phosphatidyl-N-methylethanolamine + CMP + H+ (EC 2.7.8; RXN4FS-1)
   no enzyme is linked to this step in the database
4. S-adenosyl-L-methionine + a phosphatidyl-N-methylethanolamine => a phosphatidyl-N-dimethylethanolamine + H+ + S-adenosyl-L-homocysteine (EC 2.1.1.71; 2.1.1.71-RXN)
   enzyme: phosphatidyl-N-methylethanolamine N-methyltransferase, encoded by Zosma02g17290, Zosma06g15980
5. S-adenosyl-L-methionine + a phosphatidyl-N-dimethylethanolamine => a phosphatidylcholine + S-adenosyl-L-homocysteine + H+ (EC 2.1.1.71; RXN4FS-2)
   no enzyme is linked to this step in the database

Genes (8): Zosma02g07880, Zosma05g29520, Zosma05g29530, Zosma01g36230, Zosma02g23450, Zosma03g00960, Zosma02g17290, Zosma06g15980

Identifier: PWY4FS-3
Pathway class: Phosphatidylcholine Biosynthesis
Evidence in the reference record: experimental
References: PMID 16666464, 16666397, 7998981

Summary (from the reference record of this pathway):
Phosphatidylcholine is one of the major constituents of membrane phospholipids (see superpathway of phospholipid biosynthesis II (plants)). The phosphatidylcholine biosynthetic pathways vary among different organisms. There are at least four alternative routes have been reported in plants. Two additional routes were reported in animals[PMID 438165] and bacteria[PMID 10858449]. 1) The Kennedy pathway (phosphatidylcholine biosynthesis I) depends on choline kinase and on the availability of choline. 2) The second pathway (phosphatidylcholine biosynthesis II) depends on three consecutive N-methylation steps that are carried out on phospho-bases, phosphoethanolamine, phospho-N-methylethanolamine, and phospho-N-dimethylethanolamine. 3) The third pathway (depicted here) depends on an initial N-methylation with phospho-base phosphoethanolamine, and followed by two downstream N-methylations on phosphatidyl-bases, phosphatidyl-N-methylethanolamine and phosphatidyl-N-dimethylethanolamine. In plants, phosphatidyl-N-methylethanolamine is believed to be derived from CDP-methylethanolamine, whereas in animals, it is a direct methylation product from phosphatidylethanolamine[PMID 438165]. 4) The forth pathway (phosphatidylcholine biosynthesis IV) depends on two N-methylations with phospho-base phosphoethanolamine and phospho-N-methylethanolamine, followed by a downstream N-methylation on phosphatidyl-base phosphatidyl-N-dimethylethanolamine. Radio tracer experiments with crude cell extracts suggested such a pathway in soybean and carrot [PMID 16666464].
